Riboflavin metabolism in Henningerozyma blattae
Subsystem of ecModel_batch_curated (Yeast-Species-GEMs, ec_Tetrapisispora_blattae_GEM), a genome-scale metabolic model of Henningerozyma blattae. It holds 9 reactions and 8 genes.

1. GTP cyclohydrolase II (r_0525), EC 3.5.4.25
   GTP + 3 H2O -> 2,5-diamino-4-hydroxy-6-(5-phosphoribosylamino)pyrimidine + diphosphate + formate + 2 H+  (cytoplasm)
   Genes: I2GYD9_TETBL

2. 2,5-diamino-6-ribosylamino-4(3H)-pyrimidinone 5'-phosphate reductase (NADPH) (r_0015), EC 1.1.1.302
   2,5-diamino-4-hydroxy-6-(5-phosphoribosylamino)pyrimidine + H+ + NADPH -> 2,5-diamino-6-(5-phosphono)ribitylamino-4(3H)-pyrimidinone + NADP(+)  (cytoplasm)
   Genes: I2H5K8_TETBL

3. 2,5-diamino-6-ribitylamino-4(3H)-pyrimidinone 5'-phosphate deaminase (r_0014), EC 3.5.4.26, 5.4.99.28
   2,5-diamino-6-(5-phosphono)ribitylamino-4(3H)-pyrimidinone + H+ + H2O -> 5-amino-6-(5-phosphoribitylamino)uracil + ammonium  (cytoplasm)
   Genes: I2H7A2_TETBL

4. riboflavin kinase (r_0966), EC 2.7.1.26
   ATP + riboflavin -> ADP + FMN + H+  (mitochondrion)
   Genes: I2H7I7_TETBL

5. 3,4-dihydroxy-2-butanone-4-phosphate synthase (No1) (r_0038No1)
   D-ribulose 5-phosphate + 3.9683e-05 prot_I2GZT4 -> 2-hydroxy-3-oxobutyl phosphate + formate + H+  (cytoplasm)
   Genes: I2GZT4_TETBL

6. riboflavin synthase (No1) (r_0967No1)
   2-hydroxy-3-oxobutyl phosphate + 5-amino-6-(D-ribitylamino)uracil + 0.003655 prot_I2H8L5 -> 6,7-dimethyl-8-(1-D-ribityl)lumazine + 2 H2O + phosphate  (cytoplasm)
   Genes: I2H8L5_TETBL

7. riboflavin synthase (r_0968), EC 2.5.1.9
   2 6,7-dimethyl-8-(1-D-ribityl)lumazine -> 5-amino-6-(D-ribitylamino)uracil + riboflavin  (cytoplasm)
   Genes: I2H3K1_TETBL

8. riboflavin kinase (r_0965), EC 2.7.1.26
   ATP + riboflavin -> ADP + FMN + H+  (cytoplasm)
   Genes: I2H7I7_TETBL

9. FMN adenylyltransferase (r_0440), EC 2.7.7.2
   ATP + FMN + H+ -> diphosphate + FAD  (cytoplasm)
   Genes: I2H4M0_TETBL